Organism: Durio zibethinus
Source: MapMan bin assignment (PLAZA 5.0)

Genes assigned to this bin (2):
- Duzib150G1314
- Duzib168G0397

MapMan bin: RNA biosynthesis > RNA polymerase II-dependent transcription > transcription initiation > TFIIh basal transcription factor complex > core module > component TFB1
Identifier: 15.3.3.5.1.4
Parent bin: RNA biosynthesis > RNA polymerase II-dependent transcription > transcription initiation > TFIIh basal transcription factor complex > core module
